Pyrimidine metabolism in Gardnerella sp. DNF01162
Subsystem of 1973155.3 (emmamglass/bacterialvaginosis_interactions), a genome-scale metabolic model of Gardnerella sp. DNF01162. It holds 34 reactions and 36 genes.
The model file names no subsystems; reactions are grouped by the subsystem or pathway that their identifiers have in BiGG, VMH, KEGG or MetaCyc, so a group may be only a fragment of its pathway.
Identifiers like bana:BARAN1_0251 are KEGG genes, often of other species, which seem to stand in for this genome's matching genes.

1. 5'-Nucleotidase (Dcmp) (rxn29952_c), EC 3.1.3.-, 3.1.3.5
   dCMP + H2O => Deoxycytidine + Phosphate  (cytosol)
   Genes: bana:BARAN1_0251

2. Cytidine-5'-Monophosphate Phosphohydrolase (rxn32982_c), EC 3.1.3.5, 3.1.3.91
   CMP + H2O => Cytidine + Phosphate  (cytosol)
   Genes: bana:BARAN1_0251

3. ODCase (rxn38244_c), EC 4.1.1.23
   Orotidylic acid + H+ => CO2 + UMP  (cytosol)
   Genes: gva:HMPREF0424_0925 or gva:HMPREF0424_0916

4. Rxnqt-4150 (rxn31059_c), EC 3.1.3.5
   UMP + H2O => Uridine + Phosphate  (cytosol)
   Genes: bana:BARAN1_0251

5. Uridine:Phosphate Alpha-D-Ribosyltransferase (rxn01366_c), EC 2.4.2.2, 2.4.2.3
   Phosphate + Uridine <=> Uracil + Ribose 1-phosphate  (cytosol)
   Genes: psyt:DSAG12_03462

6. deoxyuridine:orthophosphate 2-deoxy-D-ribosyltransferase (rxn01799_c), EC 2.4.2.1, 2.4.2.23, 2.4.2.3
   Phosphate + Deoxyuridine <=> Uracil + deoxyribose-1-phosphate  (cytosol)
   Genes: psyt:DSAG12_03462

7. UMP diphosphorylase (rxn29942_c), EC 2.4.2.9
   Uracil + PRPP => PPi + H+ + UMP  (cytosol)
   Genes: gva:HMPREF0424_0079

8. Ump Kinase (rxn32095_c), EC 2.7.4.14, 2.7.4.22, 2.7.4.4
   ATP + H+ + UMP <=> ADP + UDP  (cytosol)
   Genes: gva:HMPREF0424_0807 or ske:Sked_19860

9. dTTP:uridine 5'-phosphotransferase (rxn01516_c), EC 2.7.1.48
   Uridine + TTP <=> H+ + UMP + dTDP  (cytosol)

10. Thymidylate Kinase (rxn33672_c), EC 2.7.4.12, 2.7.4.13, 2.7.4.9
   ATP + H+ + dTMP <=> dTDP + ADP  (cytosol)
   Genes: gva:HMPREF0424_1272

11. OPRT (rxn38243_c), EC 2.4.2.10
   PPi + H+ + Orotidylic acid <=> PRPP + Orotate  (cytosol)
   Genes: gva:HMPREF0424_0921 or bla:BLA_0674

12. (S)-Dihydroorotate:Nad+ Oxidoreductase (rxn01361_c), EC 1.3.1.14, 1.3.3.2
   S-Dihydroorotate + NAD <=> Orotate + NADH + H+  (cytosol)
   Genes: gva:HMPREF0424_0923 or cpr:CPR_1197

13. (S)-dihydroorotate:quinone oxidoreductase (rxn31423_c), EC 1.3.5.2
   Chinone + S-Dihydroorotate <=> Quinol + Orotate  (cytosol)
   Genes: gva:HMPREF0424_0305

14. CARBPSYN-RXN (rxn38060_c), EC 6.3.5.5
   H2O + 2 ATP + L-Glutamine + H2CO3 => Carbamoylphosphate + 2 ADP + Phosphate + L-Glutamate + 2 H+  (cytosol)
   Genes: haxi:HAALTHF_04080n or gva:HMPREF0424_0917 or gva:HMPREF0424_0918

15. ASPCARBTRANS-RXN (rxn35448_c), EC 2.1.3.2
   L-Aspartate + Carbamoylphosphate => N-Carbamoyl-L-aspartate + Phosphate + H+  (cytosol)
   Genes: gva:HMPREF0424_0927

16. Dihydroorotase (rxn35449_c), EC 3.5.2.3
   H+ + N-Carbamoyl-L-aspartate <=> H2O + S-Dihydroorotate  (cytosol)
   Genes: gva:HMPREF0424_0926

17. ATP:pseudouridine 5'-phosphotransferase (rxn02375_c), EC 2.7.1.83
   Pseudouridine + ATP <=> Pseudouridine 5'-phosphate + ADP + H+  (cytosol)
   Genes: gva:HMPREF0424_0317

18. Cytidine-5'-Monophosphate Phosphoribohydrolase (rxn15049_c), EC 3.2.2.10
   H2O + CMP <=> Cytosine + alpha-D-Ribose 5-phosphate  (cytosol)
   Genes: xpo:XPG1_2741

19. Dctp Deaminase (rxn32567_c), EC 3.5.4.13
   dCTP + H2O + H+ <=> NH3 + dUTP  (cytosol)
   Genes: gva:HMPREF0424_1348

20. Dutp Pyrophosphatase (rxn32257_c), EC 3.6.1.19, 3.6.1.23
   dUTP + H2O => PPi + 2 H+ + dUMP  (cytosol)
   Genes: cst:CLOST_0588 or gva:HMPREF0424_0703 or gva:HMPREF0424_0340

21. 5'-Nucleotidase (Dump) (rxn29956_c), EC 3.1.3.5
   dUMP + H2O => Deoxyuridine + Phosphate  (cytosol)
   Genes: bana:BARAN1_0251

22. 5,10-Methylenetetrahydrofolate:dUMP C-methyltransferase (rxn32556_c), EC 2.1.1.45
   5-10-Methylenetetrahydrofolate + dUMP => dTMP + Dihydrofolate  (cytosol)
   Genes: gva:HMPREF0424_0404

23. 5'-nucleotidase (dTMP) (rxn29955_c), EC 3.1.3.35, 3.1.3.5
   dTMP + H2O => Thymidine + Phosphate  (cytosol)
   Genes: bana:BARAN1_0251

24. ATP:dUMP phosphotransferase (rxn30447_c), EC 2.7.4.4, 2.7.4.9
   ATP + H+ + dUMP <=> ADP + dUDP  (cytosol)
   Genes: gva:HMPREF0424_1272

25. 2'-Deoxyuridine 5'-diphosphate:oxidized-thioredoxin (rxn30431_c), EC 1.17.4.1
   UDP + trdrd <=> dUDP + H2O + trdox  (cytosol)
   Genes: gva:HMPREF0424_0176 or kcr:Kcr_0134 or jpo:G7058_09485 or gva:HMPREF0424_0177

26. Atp:Dudp Phosphotransferase (rxn01678_c), EC 2.7.4.6
   ATP + dUDP <=> ADP + dUTP  (cytosol)

27. Thioredoxin Reductase (Nadph) (rxn32758_c), EC 1.6.4.5, 1.8.1.9
   trdox + NADPH + H+ <=> trdrd + NADP  (cytosol)
   Genes: ffa:FFWV33_10370 or sfu:Sfum_3874 or myv:G155_14230 or gva:HMPREF0424_0054

28. 2'-Deoxycytidine diphosphate:oxidized-thioredoxin 2'-oxidoreductase (rxn30430_c), EC 1.17.4.1
   CDP + trdrd <=> dCDP + H2O + trdox  (cytosol)
   Genes: gva:HMPREF0424_0176 or kcr:Kcr_0134 or jpo:G7058_09485 or gva:HMPREF0424_0177

29. Cytidylate Kinase (rxn28376_c), EC 2.7.4.14, 2.7.4.25
   ATP + H+ + dCMP <=> ADP + dCDP  (cytosol)
   Genes: ske:Sked_19860

30. P1,P4-Bis(5'-Uridyl)-Tetraphosphate Uridylohydrolase (rxn00714_c), EC 3.6.1.17
   UppppU + H2O => UTP + H+ + UMP  (cytosol)
   Genes: pas:Pars_2202 or tth:TT_C1859

31. CTP synthase (rxn33242_c), EC 6.3.4.2
   H2O + ATP + L-Glutamine + UTP => ADP + Phosphate + L-Glutamate + CTP + 2 H+  (cytosol)
   Genes: gva:HMPREF0424_0382

32. CTP aminohydrolase (rxn00407_c), EC 3.5.4.13
   H2O + CTP + H+ <=> NH3 + UTP  (cytosol)
   Genes: gva:HMPREF0424_1348

33. Utp:Ammonia Ligase (Adp-Forming) (rxn32058_c), EC 6.3.4.2
   ATP + NH3 + UTP => ADP + Phosphate + CTP + 2 H+  (cytosol)
   Genes: gva:HMPREF0424_0382

34. Cytidylate Kinase (rxn27766_c), EC 2.7.4.14, 2.7.4.25
   ATP + CMP + H+ <=> ADP + CDP  (cytosol)
   Genes: ske:Sked_19860

Genes: bana:BARAN1_0251, ffa:FFWV33_10370, sfu:Sfum_3874, myv:G155_14230, gva:HMPREF0424_0054, gva:HMPREF0424_0925, gva:HMPREF0424_0916, gva:HMPREF0424_0404, cst:CLOST_0588, gva:HMPREF0424_0703, gva:HMPREF0424_0340, gva:HMPREF0424_0923, cpr:CPR_1197, gva:HMPREF0424_0921, bla:BLA_0674, haxi:HAALTHF_04080n, gva:HMPREF0424_0917, gva:HMPREF0424_0918, gva:HMPREF0424_0305, gva:HMPREF0424_0176, kcr:Kcr_0134, jpo:G7058_09485, gva:HMPREF0424_0177, psyt:DSAG12_03462, gva:HMPREF0424_0317, gva:HMPREF0424_0382, gva:HMPREF0424_0927, gva:HMPREF0424_0926, gva:HMPREF0424_1272, xpo:XPG1_2741, gva:HMPREF0424_1348, gva:HMPREF0424_0807, ske:Sked_19860, pas:Pars_2202, tth:TT_C1859, gva:HMPREF0424_0079